A KEGG organism pathway
Organism: Sphingomonas suaedae (Prokaryotes > Bacteria > Alphaproteobacteria > Sphingomonas)
Projected from a reference pathway through KEGG orthologs, so not all of it need apply to this organism.

## Reactions
* Succinate + Quinone => Fumarate + Hydroquinone. Quinone + Succinate <=> Hydroquinone + Fumarate (R02164, EC 1.3.5.1). Catalysed by succinate dehydrogenase flavoprotein subunit: FPZ54_09610; succinate dehydrogenase iron-sulfur subunit: FPZ54_09650; succinate dehydrogenase cytochrome b subunit: sdhC (FPZ54_09600); succinate dehydrogenase membrane anchor subunit: sdhD (FPZ54_09605).
* Ubiquinone + NADH + H+ => Ubiquinol + NAD+. Ubiquinone + NADH + H+ + 4 H+ <=> Ubiquinol + NAD+ + 4 H+ (R11945, EC 7.1.1.2). Catalysed by NADH-quinone oxidoreductase subunit A: FPZ54_19460; NADH-quinone oxidoreductase subunit B: FPZ54_19465; NADH-quinone oxidoreductase subunit C: FPZ54_19470; NADH-quinone oxidoreductase subunit D: FPZ54_19475; NADH-quinone oxidoreductase subunit E: FPZ54_19485; NADH-quinone oxidoreductase subunit F: nuoF (FPZ54_19495); NADH-quinone oxidoreductase subunit G: FPZ54_19520; NADH-quinone oxidoreductase subunit H: nuoH (FPZ54_19530); NADH-quinone oxidoreductase subunit I: nuoI (FPZ54_19540); NADH-quinone oxidoreductase subunit J: FPZ54_19545; NADH-quinone oxidoreductase subunit K: nuoK (FPZ54_19550); NADH-quinone oxidoreductase subunit L: nuoL (FPZ54_19555); NADH-quinone oxidoreductase subunit M: FPZ54_19560; NADH-quinone oxidoreductase subunit N: nuoN (FPZ54_19565).

## Other genes on the map
* petA (FPZ54_10050): ubiquinol-cytochrome c reductase iron-sulfur subunit [K00411; EC 7.1.1.8]
* FPZ54_10045: cytochrome b/b6 [K00412]
* FPZ54_10040: cytochrome c1 [K00413]
* FPZ54_15245: protoheme IX farnesyltransferase [K02257; EC 2.5.1.141]
* cyoD (FPZ54_00835): cytochrome o ubiquinol oxidase subunit IV [K02300]
* FPZ54_15255: cytochrome c oxidase subunit 3 [K02276; EC 7.1.1.9]
* ctaD (FPZ54_15230): cytochrome c oxidase subunit I [K02274; EC 7.1.1.9]
* FPZ54_09050: cytochrome ubiquinol oxidase subunit I [K15408; EC 7.1.1.9]
* coxB (FPZ54_09045): cytochrome c oxidase subunit II [K02275; EC 7.1.1.9]
* coxB (FPZ54_15225): cytochrome c oxidase subunit II [K02275; EC 7.1.1.9]
* FPZ54_15250: cytochrome c oxidase assembly protein [K02258]
* cyoC (FPZ54_00830): cytochrome o ubiquinol oxidase subunit III [K02299]
* cyoB (FPZ54_00825): cytochrome o ubiquinol oxidase subunit I [K02298; EC 7.1.1.3]
* cyoA (FPZ54_00820): ubiquinol oxidase subunit II [K02297; EC 7.1.1.3]
* FPZ54_16365: cytochrome bd-I ubiquinol oxidase subunit CydA [K00425; EC 7.1.1.7]
* cydB (FPZ54_16360): cytochrome d ubiquinol oxidase subunit II [K00426; EC 7.1.1.7]
* cydX (FPZ54_16355): cytochrome bd-I oxidase subunit CydX [K00424; EC 7.1.1.7]
* FPZ54_10800: c-type cytochrome [K08738]
* FPZ54_14215: cytochrome c family protein [K08738]
* FPZ54_17970: c-type cytochrome [K08738]
* FPZ54_08200: F0F1 ATP synthase subunit alpha [K02111; EC 7.1.2.2, 7.2.2.1]
* atpD (FPZ54_08215): F0F1 ATP synthase subunit beta [K02112; EC 7.1.2.2, 7.2.2.1]
* FPZ54_08205: F0F1 ATP synthase subunit gamma [K02115]
* FPZ54_08195: F0F1 ATP synthase subunit delta [K02113]
* FPZ54_08225: ATP synthase F1 subunit epsilon [K02114]
* FPZ54_10275: F0F1 ATP synthase subunit A [K02108]
* FPZ54_10260: F0F1 ATP synthase subunit B [K02109]
* FPZ54_10265: ATPase [K02109]
* FPZ54_10270: F0F1 ATP synthase subunit C [K02110]
* FPZ54_10475: inorganic diphosphatase [K01507; EC 3.6.1.1]
* FPZ54_05130: RNA degradosome polyphosphate kinase [K00937; EC 2.7.4.1]

Name of this pathway: Oxidative phosphorylation - Sphingomonas suaedae
KEGG pathway ssua00190
Class: Metabolism > Energy metabolism

## Modules complete in this genome
* Cytochrome bd ubiquinol oxidase (M00153)
* NADH:quinone oxidoreductase, prokaryotes (M00144)
* Succinate dehydrogenase, prokaryotes (M00149)
* Cytochrome bc1 complex respiratory unit (M00151)
* Cytochrome c oxidase, prokaryotes (M00155)
* Cytochrome o ubiquinol oxidase (M00417)
* F-type ATPase, prokaryotes and chloroplasts (M00157)
